Organism: Triticum dicoccoides
Source: MapMan bin assignment (PLAZA 5.0)

Genes assigned to this bin (2):
- LOC119309231 (serine/threonine-protein kinase BLUS1-like)
- TRIDC5AG032000

MapMan bin: External stimuli response > light > UV-A/blue light > phototropin-mediated photoperception > regulator kinase (BLUS)
Identifier: 26.1.2.2.2
Parent bin: External stimuli response > light > UV-A/blue light > phototropin-mediated photoperception
